EMBL GEMs Mycobacterium kubicae CIP 106428: Galactose metabolism
Organism: Mycobacterium kubicae CIP 106428
3 reactions.
The model file names no subsystems; reactions are grouped by the subsystem or pathway that their identifiers have in BiGG, VMH, KEGG or MetaCyc, so a group may be only a fragment of its pathway.

1. Galactose 1 phosphate uridylyltransferase (GALT), EC 2.7.7.64
   Alpha-D-Galactose 1-phosphate + H+ + UTP <-> Diphosphate + UDPgalactose  (cytosol)

2. Beta-glucuronidase (tryptophanyl) (GLCAASE3)
   H2O + Tryptophanyl-beta-D-glucuronide -> D-Glucuronate + H+ + L-Tryptophan  (cytosol)

3. Glucuronosyltransferase (tryptophanyl) (GLCURT)
   L-Tryptophan + UDP-D-glucuronate <-> UDP + Tryptophanyl-beta-D-glucuronide  (cytosol)